NAD biosynthesis in Desulfocurvibacter africanus sub africanus Walvis Bay

Genome GCF_000212675.2 (Thermodesulfobacteriota); 7 of 9 orthologous groups present.

- NadB, Aspartate oxidase (COG0029; EC 1.4.3.16): DESAF_RS14605 (WP_014260882.1, 527 aa)
- NadA, Quinolinate synthase (COG0379; EC 2.5.1.72): DESAF_RS14610 (WP_014260883.1, 346 aa)
- NadC, Nicotinate-nucleotide pyrophosphorylase (COG0157; EC 2.4.2.19): DESAF_RS14615 (WP_005983853.1, 291 aa)
- PncB, Nicotinate phosphoribosyltransferase (COG1488; EC 6.3.4.21): DESAF_RS09905 (WP_014260059.1, 368 aa)
- NadD, Nicotinate mononucleotide adenylyltransferase (COG1057; EC 2.7.7.18): DESAF_RS00195 (WP_014258281.1, 244 aa)
- NadE, NAD+ synthase (COG0171; EC 6.3.1.5): DESAF_RS07170 (WP_014259563.1, 551 aa)
- PncC, Nicotinamide mononucleotide deamidase (COG1546; EC 3.5.1.42): DESAF_RS09810 (WP_014260041.1, 165 aa)
Not found in this genome: NadR (COG1056), NadR3 (COG3172)
